Glycogen biosynthesis in Paenibacillus paeoniae

Class: Glycan biosynthesis. Proteins placed by automatic annotation (unreviewed entries).

Member: glucose-1-phosphate adenylyltransferase (EC 2.7.7.27). Genes: glgC (DX130_10380, A0A371PME4)
  alpha-D-glucose 1-phosphate + ATP + H(+) = ADP-alpha-D-glucose + diphosphate [RHEA:12120]
Member: starch synthase (EC 2.4.1.21). Genes: glgA (DX130_10370, A0A371PMG9)
  [(1->4)-alpha-D-glucosyl](n) + ADP-alpha-D-glucose = [(1->4)-alpha-D-glucosyl](n+1) + ADP + H(+) [RHEA:18189]
Other members. Genes: glgB (DX130_10385, A0A371PMH6)
